Protein homeostasis > autophagy > phagophore expansion > ATG8/12-activating E1 protein (ATG7)
Tarenaya hassleriana, MapMan bin assignment (PLAZA 5.0)

Identifier: 19.3.3.2
Parent bin: Protein homeostasis > autophagy > phagophore expansion

Genes assigned to this bin (1):
- THA.LOC104806153
